Chromatin organisation > post-translational histone modification > PRC1 bifunctional histone ubiquitination and methylation reader complex > associated factors > methylation reader (Alfin)
Utricularia gibba, MapMan bin assignment (PLAZA 5.0)

Identifier: 12.3.6.2.2
Parent bin: Chromatin organisation > post-translational histone modification > PRC1 bifunctional histone ubiquitination and methylation reader complex > associated factors

Genes assigned to this bin (9):
- unitig_8.g3565
- unitig_26.g9564
- unitig_747.g21281
- unitig_578.g15898
- unitig_749.g13508
- unitig_899.g14767
- unitig_22.g6012
- unitig_736.g22785
- unitig_8.g4452
